A KEGG organism pathway
Organism: Granulicella tundricola (Prokaryotes > Bacteria > Acidobacteriota > Granulicella)
Derived from the reference map by orthology, which does not show that the pathway is active here.

Interactions and regulation (reference wiring, genes placed by orthology)
Key: -> activation, -| inhibition, => induced expression, =| repressed expression, --- binding, -+- dissociation, ..> indirect effect, -/- lost interaction, ... state change.
Orthophosphate is linked to AciX9_1707 [phoR] (relation type not given)
Orthophosphate is linked to AciX9_1240 [senX3] (relation type not given)
AciX9_4300 [cpxA] -> AciX9_4299 [cpxR] (phosphorylation)
AciX9_4299 [cpxR] => AciX9_1230 [degP]/AciX9_1538 [degP]/AciX9_0361 [degP]
Potassium cation -> AciX9_2434 [kdpD]/AciX9_2442 [kdpD]
AciX9_2434 [kdpD]/AciX9_2442 [kdpD] -> AciX9_2441 [kdpE] (phosphorylation)
AciX9_2441 [kdpE] => AciX9_2439 [kdpA]; AciX9_2438 [kdpB]; AciX9_2437 [kdpC]
AciX9_4701 [desK]/AciX9_0301 [desK] -> AciX9_4702 [desR]/AciX9_0300 [desR] (phosphorylation)
AciX9_2741 [vicK] -> AciX9_3311 [vicR]/AciX9_0596 [vicR] (phosphorylation)
AciX9_2272 [glnD] -> AciX9_2273 [glnB]
Nitrogen is linked to AciX9_0883 [ntrY] (relation type not given)
AciX9_0883 [ntrY] -> AciX9_0882 [ntrX] (phosphorylation)
AciX9_4151 [atoC] => AciX9_0524 [atoE]; AciX9_1021 [ACAT]
AciX9_1164 [rpoN] => AciX9_1563 [pilA]
the complex of AciX9_1073 [cheA] + AciX9_1487 [mcp] + AciX9_1074 [cheW] -> AciX9_2349 [cheY]/AciX9_1075 [cheY]; AciX9_1076 [cheB] (phosphorylation)
AciX9_1076 [cheB] -| AciX9_1487 [mcp] (demethylation)
AciX9_1077 [cheR] -> AciX9_1487 [mcp] (methylation)
AciX9_1164 [rpoN] => AciX9_4152 [flrB]
AciX9_2342 [flgM] -| AciX9_4131 [fliA]

Genes
AciX9_1707: multi-sensor signal transduction histidine kinase [K07636; EC 2.7.13.3]
AciX9_1240: integral membrane sensor signal transduction histidine kinase [K07768; EC 2.7.13.3]
AciX9_0527: hypothetical protein [K02040]
AciX9_1708: phosphate ABC transporter, periplasmic phosphate-binding protein [K02040]
AciX9_0507: hypothetical protein [K02040]
AciX9_0508: phosphate-binding protein of an ABC transporter [K02040]
AciX9_0510: phosphate ABC transporter periplasmic phosphate-binding protein [K02040]
AciX9_0512: hypothetical protein [K02040]
AciX9_0504: hypothetical protein [K02040]
AciX9_0509: phosphate ABC transporter periplasmic phosphate-binding protein [K02040]
AciX9_0513: hypothetical protein [K02040]
AciX9_0526: hypothetical protein [K02040]
AciX9_3909: two component transcriptional regulator, winged helix family [K07660]
AciX9_4300: integral membrane sensor signal transduction histidine kinase [K07640; EC 2.7.13.3]
AciX9_4299: two component transcriptional regulator, winged helix family [K07662]
AciX9_1230: protease Do [K04771; EC 3.4.21.107]
AciX9_1538: HtrA2 peptidase [K04771; EC 3.4.21.107]
AciX9_0361: PDZ/DHR/GLGF domain protein [K04771; EC 3.4.21.107]
AciX9_0316: efflux transporter, RND family, MFP subunit [K07799]
AciX9_4180: efflux transporter, RND family, MFP subunit [K07799]
AciX9_0315: acriflavin resistance protein [K07788]
AciX9_4181: acriflavin resistance protein [K07788]
AciX9_0314: acriflavin resistance protein [K07789]
AciX9_4182: acriflavin resistance protein [K07789]
AciX9_4115: flagellin domain protein [K02406]
AciX9_1397: flagellin domain protein [K02406]
AciX9_4131: RNA polymerase, sigma 28 subunit, FliA/WhiG [K02405]
AciX9_4113: MotA/TolQ/ExbB proton channel [K02556]
AciX9_4157: chemotaxis protein [K02556]
AciX9_1395: MotA/TolQ/ExbB proton channel [K02556]
AciX9_2434: integral membrane sensor signal transduction histidine kinase [K07646; EC 2.7.13.3]
AciX9_2442: integral membrane sensor signal transduction histidine kinase [K07646; EC 2.7.13.3]
AciX9_2441: two component transcriptional regulator, winged helix family [K07667]
AciX9_2439: potassium-transporting ATPase, A subunit [K01546]
AciX9_2438: K+-transporting ATPase, B subunit [K01547; EC 7.2.2.6]
AciX9_2437: potassium-transporting ATPase, C subunit [K01548]
AciX9_1774: cytochrome oxidase assembly [K02259; EC 1.17.99.9]
AciX9_2741: multi-sensor signal transduction histidine kinase [K07652; EC 2.7.13.3]
AciX9_3311: two component transcriptional regulator, winged helix family [K07668]
AciX9_0596: two component transcriptional regulator, winged helix family [K07668]
AciX9_0001: chromosomal replication initiator protein DnaA [K02313]
AciX9_4408: PAS/PAC sensor signal transduction histidine kinase [K07698; EC 2.7.13.3]
AciX9_4472: two component transcriptional regulator, LytTR family [K08083]
AciX9_3017: two component transcriptional regulator, LuxR family [K07684]
AciX9_4701: integral membrane sensor signal transduction histidine kinase [K07778; EC 2.7.13.3]
AciX9_0301: integral membrane sensor signal transduction histidine kinase [K07778; EC 2.7.13.3]
AciX9_4702: two component transcriptional regulator, LuxR family [K07693]
AciX9_0300: two component transcriptional regulator, LuxR family [K07693]
AciX9_1461: hypothetical protein [K02651]
AciX9_2480: hypothetical protein [K02651]
AciX9_0461: Flp/Fap pilin component [K02651]
AciX9_0470: hypothetical protein [K02651]
AciX9_0472: Flp/Fap pilin component [K02651]
AciX9_0463: Flp pilus assembly protein CpaB [K02279]
AciX9_0464: type II and III secretion system protein [K02280]
AciX9_0465: response regulator receiver protein [K02282]
AciX9_3180: type II secretion system protein E [K02283; EC 7.4.2.8]
AciX9_0466: type II secretion system protein E [K02283; EC 7.4.2.8]
AciX9_4452: type II secretion system protein E [K02283; EC 7.4.2.8]
AciX9_4627: type II secretion system protein E [K02283; EC 7.4.2.8]
AciX9_0467: Type II secretion system F domain protein [K12510]
AciX9_0468: Type II secretion system F domain protein [K12511]
AciX9_2272: UTP-GlnB uridylyltransferase, GlnD [K00990; EC 2.7.7.59]
AciX9_2273: nitrogen regulatory protein P-II [K04751]
AciX9_1375: glutamine synthetase catalytic region [K01915; EC 6.3.1.2]
AciX9_0883: multi-sensor signal transduction histidine kinase [K13598; EC 2.7.13.3]
AciX9_0882: two component, sigma54 specific, transcriptional regulator, Fis family [K13599]
AciX9_4151: two component, sigma54 specific, transcriptional regulator, Fis family [K07714]
AciX9_0524: short chain fatty acid transporter [K02106]
AciX9_1021: acetyl-CoA acetyltransferase [K00626; EC 2.3.1.9]
AciX9_0511: sodium:dicarboxylate symporter [K11103]
AciX9_1164: RNA polymerase, sigma 54 subunit, RpoN [K03092]
AciX9_1563: hypothetical protein [K02650]
AciX9_1077: MCP methyltransferase, CheR-type [K00575; EC 2.1.1.80]
AciX9_1487: methyl-accepting chemotaxis sensory transducer [K03406]
AciX9_1074: CheW protein [K03408]
AciX9_1073: CheA signal transduction histidine kinase [K03407; EC 2.7.13.3]
AciX9_2349: response regulator receiver protein [K03413]
AciX9_1075: response regulator receiver protein [K03413]
AciX9_1076: CheB methylesterase [K03412; EC 3.1.1.61, 3.5.1.44]
AciX9_0155: putative PAS/PAC sensor protein [K11354; EC 2.7.13.3]
AciX9_4152: PAS/PAC sensor signal transduction histidine kinase [K10942; EC 2.7.13.3]
AciX9_3943: transcriptional regulator, Crp/Fnr family [K10914]
AciX9_1849: transcriptional regulator, Crp/Fnr family [K10914]
AciX9_2411: transcriptional regulator, Crp/Fnr family [K10914]
AciX9_2543: transcriptional regulator, Crp/Fnr family [K10914]
AciX9_2560: transcriptional regulator, Crp/Fnr family [K10914]
AciX9_2799: transcriptional regulator, Crp/Fnr family [K10914]
AciX9_4354: transcriptional regulator, Crp/Fnr family [K10914]
AciX9_4409: transcriptional regulator, Crp/Fnr family [K10914]
AciX9_2158: Cytochrome b/b6 domain protein [K00412]
AciX9_3664: hypothetical protein [K08738]
AciX9_3906: outer membrane efflux protein [K12340]
AciX9_0517: outer membrane efflux protein [K12340]
AciX9_3912: outer membrane efflux protein [K12340]
AciX9_1532: outer membrane efflux protein [K12340]
AciX9_3382: outer membrane efflux protein [K12340]
AciX9_1667: outer membrane efflux protein [K12340]
AciX9_1869: Soluble ligand binding domain protein [K01991]
AciX9_4582: Soluble ligand binding domain protein [K01991]
AciX9_1343: polysaccharide export protein [K01991]
AciX9_3956: polysaccharide export protein [K01991]
AciX9_1170: Pectinesterase [K01051; EC 3.1.1.11]
AciX9_1473: glycoside hydrolase family 5 [K01179; EC 3.2.1.4]
AciX9_3975: glycoside hydrolase family 5 [K01179; EC 3.2.1.4]
AciX9_2342: Anti-sigma-28 factor FlgM family protein [K02398]

The pathway described above: Two-component system - Granulicella tundricola
KEGG pathway acm02020
Class: Environmental Information Processing > Signal transduction

Two-component signal transduction systems enable bacteria to sense, respond, and adapt to changes in their environment or in their intracellular state. Each two-component system consists of a sensor protein-histidine kinase (HK) and a response regulator (RR). In the prototypical two-component pathway, the sensor HK phosphorylates its own conserved His residue in response to a signal(s) in the environment. Subsequently, the phosphoryl group of HK is transferred onto a specific Asp residue on the RR. The activated RR can then effect changes in cellular physiology, often by regulating gene expression. Two-component pathways thus often enable cells to sense and respond to stimuli by inducing changes in transcription.
